AGORA2 Prevotella bryantii B14: Glycerophospholipid metabolism
Organism: Prevotella bryantii B14
111 reactions and 14 genes.
Reactions are grouped by the subsystem they have in other AGORA2 strains.

1. 1-tetradecanoyl-sn-glycerol 3-phosphate O-acyltransferase (n-C12:0) (AGPAT120), EC 2.3.1.51
   1-acyl-sn-glycerol 3-phosphate(2-) + Dodecanoyl-ACP (n-C12:0ACP) → acyl carrier protein + 1,2-didodecanoyl-sn-glycerol 3-phosphate  (cytoplasm)
   Genes: g.3220.peg.2317

2. 2-methylbutanoyl-CoA[acyl-carrier-protein] transferase (2MBCOATA), EC 2.3.1.180
   2-methylbutanoyl-CoA(4-) + acyl carrier protein ⇌ 2-methylbutanoyl-ACP,2-methylbutyryl-ACP + CoA  (cytoplasm)
   Genes: g.3220.peg.1586

3. 14-methyl-hexa-decanoyl-ACP[acyl-carrier-protein] transferase (AIHPDCOATA), EC 2.3.1.180
   14-methyl-hexa-decanoyl-ACP + CoA ⇌ acyl carrier protein + fa12coa,Anteiso-C17:0 CoA Anteisoheptadecanoyl-CoA  (cytoplasm)
   Genes: g.3220.peg.1586

4. 12-methyl-tetra-decanoyl-ACP[acyl-carrier-protein] transferase (AIPDCOATA), EC 2.3.1.180
   12-methyl-tetra-decanoyl-ACP + CoA ⇌ acyl carrier protein + fa4coa,Anteiso-C15:0 CoA Anteisopentadecanoyl-CoA  (cytoplasm)
   Genes: g.3220.peg.1586

5. 2-methylpropionyl-CoA[acyl-carrier-protein] transferase (IBCOATA), EC 2.3.1.180
   acyl carrier protein + isobutyryl-CoA(4-) ⇌ 2-methylpropionyl-ACP,isobutyryl-ACP + CoA  (cytoplasm)
   Genes: g.3220.peg.1586

6. 14-methyl-pentadecanoyl-ACP[acyl-carrier-protein] transferase (IHDCOATA), EC 2.3.1.180
   14-methyl-pentadecanoyl-ACP + CoA ⇌ acyl carrier protein + fa6coa,Iso-C16:0 CoA Isohexadecanoyl-CoA  (cytoplasm)
   Genes: g.3220.peg.1586

7. 15-methyl-hexa-decanoyl-ACP[acyl-carrier-protein] transferase (IHPDCOATA), EC 2.3.1.180
   15-methyl-hexa-decanoyl-ACP + CoA ⇌ acyl carrier protein + fa11coa, Iso-C17:0 CoA Isoheptadecanoyl-CoA  (cytoplasm)
   Genes: g.3220.peg.1586

8. 13-methyl-tetra-decanoyl-ACP[acyl-carrier-protein] transferase (IPDCOATA), EC 2.3.1.180
   13-methyl-tetra-decanoyl-ACP + CoA ⇌ acyl carrier protein + fa3coa,Iso-C15:0 CoA Isopentadecanoyl-CoA  (cytoplasm)
   Genes: g.3220.peg.1586

9. 12-methyl-tridecanoyl-ACP[acyl-carrier-protein] transferase (ITDCOATA), EC 2.3.1.180
   12-methyl-tridecanoyl-ACP + CoA ⇌ acyl carrier protein + fa1coa,Iso-C14:0 CoA Isotetradecanoyl-CoA  (cytoplasm)
   Genes: g.3220.peg.1586

10. 3-methylbutanoyl-CoA[acyl-carrier-protein] transferase (IVCOATA), EC 2.3.1.180
   acyl carrier protein + Isovaleryl-CoA ⇌ 3-methylbutanoyl-ACP,isovaleryl-ACP + CoA  (cytoplasm)
   Genes: g.3220.peg.1586

11. hexadecanoyl-ACP[acyl-carrier-protein] transferase (PMTCOATA), EC 2.3.1.180
   CoA + Palmitoyl-ACP (n-C16:0ACP) ⇌ acyl carrier protein + Palmitoyl-CoA (n-C16:0CoA)  (cytoplasm)
   Genes: g.3220.peg.1586

12. stearyl-ACP[acyl-carrier-protein] transferase (STCOATA), EC 2.3.1.180
   CoA + Octadecanoyl-ACP (n-C18:0ACP) ⇌ acyl carrier protein + Stearoyl-CoA (n-C18:0CoA)  (cytoplasm)
   Genes: g.3220.peg.1586

13. tetradecanoyl-ACP[acyl-carrier-protein] transferase (TDCOATA), EC 2.3.1.180
   CoA + Myristoyl-ACP (n-C14:0ACP) ⇌ acyl carrier protein + Tetradecanoyl-CoA (n-C14:0CoA)  (cytoplasm)
   Genes: g.3220.peg.1586

14. myristoyl-1-acylglycerol-3-phosphate O-acyltransferase (ACOAAGPAT140), EC 2.3.1.51
   1-tetradecanoyl-sn-glycerol 3-phosphate + Tetradecanoyl-CoA (n-C14:0CoA) → CoA + 1,2-ditetradecanoyl-sn-glycerol 3-phosphate  (cytoplasm)
   Genes: g.3220.peg.2317

15. CDP-diacylglycerol synthetase (n-C14:0) (DASYN140), EC 2.7.7.41
   CTP + H+ + 1,2-ditetradecanoyl-sn-glycerol 3-phosphate → CDP-1,2-ditetradecanoylglycerol + Diphosphate  (cytoplasm)
   Genes: g.3220.peg.370

16. Phosphatidylglycerol synthase (n-C14:0) (PGSA140), EC 2.7.8.5
   CDP-1,2-ditetradecanoylglycerol + Glycerol 3-phosphate → CMP + H+ + Phosphatidylglycerophosphate (ditetradecanoyl, n-C14:0)  (cytoplasm)
   Genes: g.3220.peg.837

17. phosphatidylglycerol phosphate phosphatase (n-C14:0) (PGPP140), EC 3.1.3.27
   H2O + Phosphatidylglycerophosphate (ditetradecanoyl, n-C14:0) → Phosphatidylglycerol (ditetradecanoyl, n-C14:0) + phosphate  (cytoplasm)
   Genes: g.3220.peg.80

18. myristoyl-cardiolipin synthase (CLPNS140), EC 2.7.8.-
   2 Phosphatidylglycerol (ditetradecanoyl, n-C14:0) ⇌ cardiolipin (tetratetradecanoyl, n-C14:0) + Glycerol  (cytoplasm)
   Genes: g.3220.peg.1116 or g.3220.peg.507

19. palmitoyl-cardiolipin synthase (CLPNS160), EC 2.7.8.-
   2 Phosphatidylglycerol (dihexadecanoyl, n-C16:0) ⇌ cardiolipin (tetrahexadecanoyl, n-C16:0) + Glycerol  (cytoplasm)
   Genes: g.3220.peg.1116 or g.3220.peg.507

20. stearoyl-cardiolipin synthase (CLPNS180), EC 2.7.8.-
   2 Phosphatidylglycerol (dioctadecanoyl, n-C18:0) ⇌ cardiolipin (tetraoctadecanoyl, n-C18:0) + Glycerol  (cytoplasm)
   Genes: g.3220.peg.1116 or g.3220.peg.507

21. anteisopentadecanoyl-cardiolipin synthase (CLPNSAI15), EC 2.7.8.-
   2 Phosphatidylglycerol (12-methyl-tetradecanoyl, anteiso-C15) ⇌ cardiolipin (12-methyl-tetradecanoyl, anteiso-C15) + Glycerol  (cytoplasm)
   Genes: g.3220.peg.507 or g.3220.peg.1116

22. anteisoheptadecanoyl-cardiolipin synthase (CLPNSAI17), EC 2.7.8.-
   2 Phosphatidylglycerol (14-methyl-hexadecanoyl, anteiso-C17) ⇌ cardiolipin (14-methyl-hexadecanoyl, anteiso-C17) + Glycerol  (cytoplasm)
   Genes: g.3220.peg.507 or g.3220.peg.1116

23. isotetradecanoyl-cardiolipin synthase (CLPNSI14), EC 2.7.8.-
   2 Phosphatidylglycerol (12-methyltridecanoyl, iso-C14) ⇌ cardiolipin (12-methyl-tridecanoyl, iso-C14) + Glycerol  (cytoplasm)
   Genes: g.3220.peg.1116 or g.3220.peg.507

24. isopentadecanoyl-cardiolipin synthase (CLPNSI15), EC 2.7.8.-
   2 Phosphatidylglycerol (13-methyltetradecanoyl, iso-C15) ⇌ cardiolipin (13-methyl-tetradecanoyl, iso-C15) + Glycerol  (cytoplasm)
   Genes: g.3220.peg.507 or g.3220.peg.1116

25. isohexadecanoyl-cardiolipin synthase (CLPNSI16), EC 2.7.8.-
   2 Phosphatidylglycerol (14-methylpentadecanoyl, iso-C16) ⇌ cardiolipin (14-methyl-pentadecanoyl, iso-C16) + Glycerol  (cytoplasm)
   Genes: g.3220.peg.507 or g.3220.peg.1116

26. isoheptadecanoyl-cardiolipin synthase (CLPNSI17), EC 2.7.8.-
   2 Phosphatidylglycerol (15-methyl-hexadecanoyl, iso-C17) ⇌ cardiolipin (15-methyl-hexadecanoyl, iso-C17) + Glycerol  (cytoplasm)
   Genes: g.3220.peg.1116 or g.3220.peg.507

27. Glycerol Kinase (GLYK), EC 2.7.1.30
   ATP + Glycerol → ADP + Glycerol 3-phosphate + H+  (cytoplasm)
   Genes: g.3220.peg.113

28. glycerol-3-phosphate acyltransferase (C18:0) (G3PAT180), EC 2.3.1.15
   Glycerol 3-phosphate + Octadecanoyl-ACP (n-C18:0ACP) → 1-octadecanoyl-sn-glycerol 3-phosphate + acyl carrier protein  (cytoplasm)

29. stearoyl-1-acylglycerol-3-phosphate O-acyltransferase (ACOAAGPAT180), EC 2.3.1.51
   1-octadecanoyl-sn-glycerol 3-phosphate + Stearoyl-CoA (n-C18:0CoA) → CoA + 1,2-dioctadecanoyl-sn-glycerol 3-phosphate  (cytoplasm)
   Genes: g.3220.peg.2317

30. CDP-diacylglycerol synthetase (n-C18:0) (DASYN180), EC 2.7.7.41
   CTP + H+ + 1,2-dioctadecanoyl-sn-glycerol 3-phosphate → CDP-1,2-dioctadecanoylglycerol + Diphosphate  (cytoplasm)
   Genes: g.3220.peg.370

31. Phosphatidylglycerol synthase (n-C18:0) (PGSA180), EC 2.7.8.5
   CDP-1,2-dioctadecanoylglycerol + Glycerol 3-phosphate → CMP + H+ + Phosphatidylglycerophosphate (dioctadecanoyl, n-C18:0)  (cytoplasm)
   Genes: g.3220.peg.837

32. phosphatidylglycerol phosphate phosphatase (n-C18:0) (PGPP180), EC 3.1.3.27
   H2O + Phosphatidylglycerophosphate (dioctadecanoyl, n-C18:0) → Phosphatidylglycerol (dioctadecanoyl, n-C18:0) + phosphate  (cytoplasm)
   Genes: g.3220.peg.80

33. Phosphatidylserine syntase (n-C18:0) (PSSA180), EC 2.7.8.8
   CDP-1,2-dioctadecanoylglycerol + L-serine → CMP + H+ + phosphatidylserine (dioctadecanoyl, n-C18:0)  (cytoplasm)
   Genes: g.3220.peg.50

34. Phosphatidylserine decarboxylase (n-C18:0) (PSD180), EC 4.1.1.65
   H+ + phosphatidylserine (dioctadecanoyl, n-C18:0) → CO2 + phosphatidylethanolamine (dioctadecanoyl, n-C18:0)  (cytoplasm)
   Genes: g.3220.peg.392

35. 1-octadecanoyl-sn-glycerol 3-phosphate O-acyltransferase (n-C18:0) (AGPAT180), EC 2.3.1.51
   1-octadecanoyl-sn-glycerol 3-phosphate + Octadecanoyl-ACP (n-C18:0ACP) → acyl carrier protein + 1,2-dioctadecanoyl-sn-glycerol 3-phosphate  (cytoplasm)
   Genes: g.3220.peg.2317

36. anteisoheptadecanoyl-glycerol-3-phosphate O-acyltransferase (G3PATAI17), EC 2.3.1.15
   fa12coa,Anteiso-C17:0 CoA Anteisoheptadecanoyl-CoA + Glycerol 3-phosphate → 1-anteisoheptadecanoyl-sn-glycerol 3-phosphate (14-methyl-hexadecanoyl, anteiso-C17) + CoA  (cytoplasm)

37. anteisoheptadecanoyl-1-acylglycerol-3-phosphate O-acyltransferase (ACOAAGPATAI17), EC 2.3.1.51
   1-anteisoheptadecanoyl-sn-glycerol 3-phosphate (14-methyl-hexadecanoyl, anteiso-C17) + fa12coa,Anteiso-C17:0 CoA Anteisoheptadecanoyl-CoA → CoA + 1,2-dianteisoheptadecanoyl-sn-glycerol 3-phosphate (14-methyl-hexadecanoyl, anteiso-C17)  (cytoplasm)
   Genes: g.3220.peg.2317

38. anteisoheptadecanoyl-phosphatidate cytidylyltransferase (DASYNAI17), EC 2.7.7.41
   CTP + H+ + 1,2-dianteisoheptadecanoyl-sn-glycerol 3-phosphate (14-methyl-hexadecanoyl, anteiso-C17) → CDP-1,2-dianteisoheptadecanoylglycerol (14-methyl-hexadecanoyl, anteiso-C17) + Diphosphate  (cytoplasm)
   Genes: g.3220.peg.370

39. anteisoheptadecanoyl-CDPdiacylglycerolsn-glycerol-3-phosphate 3-phosphatidyltransferase (PGSAAI17), EC 2.7.8.5
   CDP-1,2-dianteisoheptadecanoylglycerol (14-methyl-hexadecanoyl, anteiso-C17) + Glycerol 3-phosphate → CMP + H+ + Phosphatidylglycerophosphate (14-methyl-hexadecanoyl, anteiso-C17)  (cytoplasm)
   Genes: g.3220.peg.837

40. anteisoheptadecanoyl-Phosphatidylglycerophosphate phosphohydrolase (PGPPAI17), EC 3.1.3.27
   H2O + Phosphatidylglycerophosphate (14-methyl-hexadecanoyl, anteiso-C17) → Phosphatidylglycerol (14-methyl-hexadecanoyl, anteiso-C17) + phosphate  (cytoplasm)
   Genes: g.3220.peg.80

41. anteisoheptadecanoyl-CDPdiacylglycerol-serine O-phosphatidyltransferase (PSSAAI17), EC 2.7.8.8
   CDP-1,2-dianteisoheptadecanoylglycerol (14-methyl-hexadecanoyl, anteiso-C17) + L-serine → CMP + H+ + Phosphatidylserine (14-methyl-hexadecanoyl, anteiso-C17)  (cytoplasm)
   Genes: g.3220.peg.50

42. anteisoheptadecanoyl-phosphatidylserine decarboxylase (PSDAI17), EC 4.1.1.65
   H+ + Phosphatidylserine (14-methyl-hexadecanoyl, anteiso-C17) → CO2 + Phosphatidylethanolamine (14-methyl-hexadecanoyl, anteiso-C17)  (cytoplasm)
   Genes: g.3220.peg.392

43. isoheptadecanoyl-glycerol-3-phosphate O-acyltransferase (G3PATI17), EC 2.3.1.15
   Glycerol 3-phosphate + fa11coa, Iso-C17:0 CoA Isoheptadecanoyl-CoA → 1-isoheptadecanoyl-sn-glycerol 3-phosphate (15-methyl-hexadecanoyl, iso-C17) + CoA  (cytoplasm)

44. isoheptadecanoyl-1-acylglycerol-3-phosphate O-acyltransferase (ACOAAGPATI17), EC 2.3.1.51
   1-isoheptadecanoyl-sn-glycerol 3-phosphate (15-methyl-hexadecanoyl, iso-C17) + fa11coa, Iso-C17:0 CoA Isoheptadecanoyl-CoA → CoA + 1,2-diisoheptadecanoyl-sn-glycerol 3-phosphate (15-methyl-hexadecanoyl, iso-C17)  (cytoplasm)
   Genes: g.3220.peg.2317

45. isoheptadecanoyl-phosphatidate cytidylyltransferase (DASYNI17), EC 2.7.7.41
   CTP + H+ + 1,2-diisoheptadecanoyl-sn-glycerol 3-phosphate (15-methyl-hexadecanoyl, iso-C17) → CDP-1,2-diisoheptadecanoylglycerol (15-methyl-hexadecanoyl, iso-C17) + Diphosphate  (cytoplasm)
   Genes: g.3220.peg.370

46. isoheptadecanoyl-CDPdiacylglycerolsn-glycerol-3-phosphate 3-phosphatidyltransferase (PGSAI17), EC 2.7.8.5
   CDP-1,2-diisoheptadecanoylglycerol (15-methyl-hexadecanoyl, iso-C17) + Glycerol 3-phosphate → CMP + H+ + Phosphatidylglycerophosphate (15-methyl-hexadecanoyl, iso-C17)  (cytoplasm)
   Genes: g.3220.peg.837

47. isoheptadecanoyl-Phosphatidylglycerophosphate phosphohydrolase (PGPPI17), EC 3.1.3.27
   H2O + Phosphatidylglycerophosphate (15-methyl-hexadecanoyl, iso-C17) → Phosphatidylglycerol (15-methyl-hexadecanoyl, iso-C17) + phosphate  (cytoplasm)
   Genes: g.3220.peg.80

48. isoheptadecanoyl-CDPdiacylglycerol-serine O-phosphatidyltransferase (PSSAI17), EC 2.7.8.8
   CDP-1,2-diisoheptadecanoylglycerol (15-methyl-hexadecanoyl, iso-C17) + L-serine → CMP + H+ + Phosphatidylserine (15-methyl-hexadecanoyl, iso-C17)  (cytoplasm)
   Genes: g.3220.peg.50

49. isoheptadecanoyl-phosphatidylserine decarboxylase (PSDI17), EC 4.1.1.65
   H+ + Phosphatidylserine (15-methyl-hexadecanoyl, iso-C17) → CO2 + Phosphatidylethanolamine (15-methyl-hexadecanoyl, iso-C17)  (cytoplasm)
   Genes: g.3220.peg.392

50. glycerol-3-phosphate cytidylyltransferase (G3PCT), EC 2.7.7.39
   CTP + Glycerol 3-phosphate + H+ → CDPglycerol + Diphosphate  (cytoplasm)
   Genes: g.3220.peg.1561

51. Glycerol-3-Phosphate Dehydrogenase (NAD) (G3PD1), EC 1.1.1.94
   Glycerol 3-phosphate + NAD+ ⇌ Dihydroxyacetone phosphate + H+ + NADH  (cytoplasm)
   Genes: g.3220.peg.799 or g.3220.peg.799

52. Alkaline Phosphatase (ALKP), EC 3.1.3.1
   Dihydroxyacetone phosphate + H2O → glycerone + phosphate  (cytoplasm)
   Genes: g.3220.peg.2327

53. glycerol-3-phosphate dehydrogenase (NADP) (G3PD2), EC 1.1.1.94
   Glycerol 3-phosphate + NADP+ → Dihydroxyacetone phosphate + H+ + NADPH  (cytoplasm)
   Genes: g.3220.peg.799 or g.3220.peg.799

54. Phosphatidylglycerol synthase (n-C12:0) (PGSA120), EC 2.7.8.5
   CDP-1,2-didodecanoylglycerol + Glycerol 3-phosphate → CMP + H+ + Phosphatidylglycerophosphate (didodecanoyl, n-C12:0)  (cytoplasm)
   Genes: g.3220.peg.837

55. phosphatidylglycerol phosphate phosphatase (n-C14:0) (PGPP120), EC 3.1.3.27
   H2O + Phosphatidylglycerophosphate (didodecanoyl, n-C12:0) → Phosphatidylglycerol (didodecanoyl, n-C12:0) + phosphate  (cytoplasm)
   Genes: g.3220.peg.80

56. Phosphatidylglycerol synthase (n-C14:1) (PGSA141), EC 2.7.8.5
   CDP-1,2-ditetradec-7-enoylglycerol + Glycerol 3-phosphate → CMP + H+ + Phosphatidylglycerophosphate (ditetradec-7-enoyl, n-C14:1)  (cytoplasm)
   Genes: g.3220.peg.837

57. phosphatidylglycerol phosphate phosphatase (n-C14:1) (PGPP141), EC 3.1.3.27
   H2O + Phosphatidylglycerophosphate (ditetradec-7-enoyl, n-C14:1) → Phosphatidylglycerol (ditetradec-7-enoyl, n-C14:1) + phosphate  (cytoplasm)
   Genes: g.3220.peg.80

58. Phosphatidylglycerol synthase (n-C16:0) (PGSA160), EC 2.7.8.5
   CDP-1,2-dihexadecanoylglycerol + Glycerol 3-phosphate → CMP + H+ + Phosphatidylglycerophosphate (dihexadecanoyl, n-C16:0)  (cytoplasm)
   Genes: g.3220.peg.837

59. phosphatidylglycerol phosphate phosphatase (n-C16:0) (PGPP160), EC 3.1.3.27
   H2O + Phosphatidylglycerophosphate (dihexadecanoyl, n-C16:0) → Phosphatidylglycerol (dihexadecanoyl, n-C16:0) + phosphate  (cytoplasm)
   Genes: g.3220.peg.80

60. Phosphatidylglycerol synthase (n-C16:1) (PGSA161), EC 2.7.8.5
   CDP-1,2-dihexadec-9-enoylglycerol + Glycerol 3-phosphate → CMP + H+ + Phosphatidylglycerophosphate (dihexadec-9-enoyl, n-C16:1)  (cytoplasm)
   Genes: g.3220.peg.837

61. phosphatidylglycerol phosphate phosphatase (n-C16:1) (PGPP161), EC 3.1.3.27
   H2O + Phosphatidylglycerophosphate (dihexadec-9-enoyl, n-C16:1) → Phosphatidylglycerol (dihexadec-9-enoyl, n-C16:1) + phosphate  (cytoplasm)
   Genes: g.3220.peg.80

62. Phosphatidylglycerol synthase (n-C18:1) (PGSA181), EC 2.7.8.5
   CDP-1,2-dioctadec-11-enoylglycerol + Glycerol 3-phosphate → CMP + H+ + Phosphatidylglycerophosphate (dioctadec-11-enoyl, n-C18:1)  (cytoplasm)
   Genes: g.3220.peg.837

63. phosphatidylglycerol phosphate phosphatase (n-C18:1) (PGPP181), EC 3.1.3.27
   H2O + Phosphatidylglycerophosphate (dioctadec-11-enoyl, n-C18:1) → Phosphatidylglycerol (dioctadec-11-enoyl, n-C18:1) + phosphate  (cytoplasm)
   Genes: g.3220.peg.80

64. anteisopentadecanoyl-CDPdiacylglycerolsn-glycerol-3-phosphate 3-phosphatidyltransferase (PGSAAI15), EC 2.7.8.5
   CDP-1,2-dianteisopentadecanoylglycerol (12-methyl-tetradecanoyl, anteiso-C15) + Glycerol 3-phosphate → CMP + H+ + Phosphatidylglycerophosphate (12-methyl-tetradecanoyl, anteiso-C15)  (cytoplasm)
   Genes: g.3220.peg.837

65. anteisopentadecanoyl-Phosphatidylglycerophosphate phosphohydrolase (PGPPAI15), EC 3.1.3.27
   H2O + Phosphatidylglycerophosphate (12-methyl-tetradecanoyl, anteiso-C15) → Phosphatidylglycerol (12-methyl-tetradecanoyl, anteiso-C15) + phosphate  (cytoplasm)
   Genes: g.3220.peg.80

66. isotetradecanoyl-CDPdiacylglycerolsn-glycerol-3-phosphate 3-phosphatidyltransferase (PGSAI14), EC 2.7.8.5
   CDP-1,2-diisotetradecanoylglycerol (12-methyl-tridecanoyl, iso-C14) + Glycerol 3-phosphate → CMP + H+ + Phosphatidylglycerophosphate (12-methyltridecanoyl, iso-C14)  (cytoplasm)
   Genes: g.3220.peg.837

67. isotetradecanoyl-Phosphatidylglycerophosphate phosphohydrolase (PGPPI14), EC 3.1.3.27
   H2O + Phosphatidylglycerophosphate (12-methyltridecanoyl, iso-C14) → Phosphatidylglycerol (12-methyltridecanoyl, iso-C14) + phosphate  (cytoplasm)
   Genes: g.3220.peg.80

68. isopentadecanoyl-CDPdiacylglycerolsn-glycerol-3-phosphate 3-phosphatidyltransferase (PGSAI15), EC 2.7.8.5
   CDP-1,2-diisopentadecanoylglycerol (13-methyl-tetradecanoyl, iso-C15) + Glycerol 3-phosphate → CMP + H+ + Phosphatidylglycerophosphate (13-methyltetradecanoyl, iso-C15)  (cytoplasm)
   Genes: g.3220.peg.837

69. isopentadecanoyl-Phosphatidylglycerophosphate phosphohydrolase (PGPPI15), EC 3.1.3.27
   H2O + Phosphatidylglycerophosphate (13-methyltetradecanoyl, iso-C15) → Phosphatidylglycerol (13-methyltetradecanoyl, iso-C15) + phosphate  (cytoplasm)
   Genes: g.3220.peg.80

70. isohexadecanoyl-CDPdiacylglycerolsn-glycerol-3-phosphate 3-phosphatidyltransferase (PGSAI16), EC 2.7.8.5
   CDP-1,2-diisohexadecanoylglycerol (14-methyl-pentadecanoyl, iso-C16) + Glycerol 3-phosphate → CMP + H+ + Phosphatidylglycerophosphate (14-methylpentadecanoyl, iso-C16)  (cytoplasm)
   Genes: g.3220.peg.837

71. isohexadecanoyl-Phosphatidylglycerophosphate phosphohydrolase (PGPPI16), EC 3.1.3.27
   H2O + Phosphatidylglycerophosphate (14-methylpentadecanoyl, iso-C16) → Phosphatidylglycerol (14-methylpentadecanoyl, iso-C16) + phosphate  (cytoplasm)
   Genes: g.3220.peg.80

72. Phosphatidylserine syntase (n-C14:0) (PSSA140), EC 2.7.8.8
   CDP-1,2-ditetradecanoylglycerol + L-serine → CMP + H+ + phosphatidylserine (ditetradecanoyl, n-C14:0)  (cytoplasm)
   Genes: g.3220.peg.50

73. Phosphatidylserine decarboxylase (n-C14:0) (PSD140), EC 4.1.1.65
   H+ + phosphatidylserine (ditetradecanoyl, n-C14:0) → CO2 + phosphatidylethanolamine (ditetradecanoyl, n-C14:0)  (cytoplasm)
   Genes: g.3220.peg.392

74. palmitoyl-1-acylglycerol-3-phosphate O-acyltransferase (ACOAAGPAT160), EC 2.3.1.51
   1-hexadecanoyl-sn-glycerol 3-phosphate + Palmitoyl-CoA (n-C16:0CoA) → CoA + 1,2-dihexadecanoyl-sn-glycerol 3-phosphate  (cytoplasm)
   Genes: g.3220.peg.2317

75. CDP-diacylglycerol synthetase (n-C16:0) (DASYN160), EC 2.7.7.41
   CTP + H+ + 1,2-dihexadecanoyl-sn-glycerol 3-phosphate → CDP-1,2-dihexadecanoylglycerol + Diphosphate  (cytoplasm)
   Genes: g.3220.peg.370

76. Phosphatidylserine syntase (n-C16:0) (PSSA160), EC 2.7.8.8
   CDP-1,2-dihexadecanoylglycerol + L-serine → CMP + H+ + phosphatidylserine (dihexadecanoyl, n-C16:0)  (cytoplasm)
   Genes: g.3220.peg.50

77. Phosphatidylserine decarboxylase (n-C16:0) (PSD160), EC 4.1.1.65
   H+ + phosphatidylserine (dihexadecanoyl, n-C16:0) → CO2 + phosphatidylethanolamine (dihexadecanoyl, n-C16:0)  (cytoplasm)
   Genes: g.3220.peg.392

78. isotetradecanoyl-1-acylglycerol-3-phosphate O-acyltransferase (ACOAAGPATI14), EC 2.3.1.51
   1-isotetradecanoyl-sn-glycerol 3-phosphate (12-methyl-tridecanoyl, iso-C14) + fa1coa,Iso-C14:0 CoA Isotetradecanoyl-CoA → CoA + H+ + 1,2-diisotetradecanoyl-sn-glycerol 3-phosphate (12-methyl-tridecanoyl, iso-C14)  (cytoplasm)
   Genes: g.3220.peg.2317

79. isotetradecanoyl-phosphatidate cytidylyltransferase (DASYNI14), EC 2.7.7.41
   CTP + H+ + 1,2-diisotetradecanoyl-sn-glycerol 3-phosphate (12-methyl-tridecanoyl, iso-C14) → CDP-1,2-diisotetradecanoylglycerol (12-methyl-tridecanoyl, iso-C14) + Diphosphate  (cytoplasm)
   Genes: g.3220.peg.370

80. isotetradecanoyl-CDPdiacylglycerol-serine O-phosphatidyltransferase (PSSAI14), EC 2.7.8.8
   CDP-1,2-diisotetradecanoylglycerol (12-methyl-tridecanoyl, iso-C14) + L-serine → CMP + H+ + Phosphatidylserine (12-methyl-tridecanoyl, iso-C14)  (cytoplasm)
   Genes: g.3220.peg.50

81. isotetradecanoyl-phosphatidylserine decarboxylase (PSDI14), EC 4.1.1.65
   H+ + Phosphatidylserine (12-methyl-tridecanoyl, iso-C14) → CO2 + Phosphatidylethanolamine (12-methyl-tridecanoyl, iso-C14)  (cytoplasm)
   Genes: g.3220.peg.392

82. isopentadecanoyl-1-acylglycerol-3-phosphate O-acyltransferase (ACOAAGPATI15), EC 2.3.1.51
   1-isopentadecanoyl-sn-glycerol 3-phosphate (13-methyl-tetradecanoyl, iso-C15) + fa3coa,Iso-C15:0 CoA Isopentadecanoyl-CoA → CoA + H+ + 1,2-diisopentadecanoyl-sn-glycerol 3-phosphate (13-methyl-tetradecanoyl, iso-C15)  (cytoplasm)
   Genes: g.3220.peg.2317

83. isopentadecanoyl-phosphatidate cytidylyltransferase (DASYNI15), EC 2.7.7.41
   CTP + H+ + 1,2-diisopentadecanoyl-sn-glycerol 3-phosphate (13-methyl-tetradecanoyl, iso-C15) → CDP-1,2-diisopentadecanoylglycerol (13-methyl-tetradecanoyl, iso-C15) + Diphosphate  (cytoplasm)
   Genes: g.3220.peg.370

84. isopentadecanoyl-CDPdiacylglycerol-serine O-phosphatidyltransferase (PSSAI15), EC 2.7.8.8
   CDP-1,2-diisopentadecanoylglycerol (13-methyl-tetradecanoyl, iso-C15) + L-serine → CMP + H+ + Phosphatidylserine (13-methyl-tetradecanoyl, iso-C15)  (cytoplasm)
   Genes: g.3220.peg.50

85. isopentadecanoyl-phosphatidylserine decarboxylase (PSDI15), EC 4.1.1.65
   H+ + Phosphatidylserine (13-methyl-tetradecanoyl, iso-C15) → CO2 + Phosphatidylethanolamine (13-methyl-tetradecanoyl, iso-C15)  (cytoplasm)
   Genes: g.3220.peg.392

86. isohexadecanoyl-1-acylglycerol-3-phosphate O-acyltransferase (ACOAAGPATI16), EC 2.3.1.51
   1-isohexadecanoyl-sn-glycerol 3-phosphate (14-methyl-pentadecanoyl, iso-C16) + fa6coa,Iso-C16:0 CoA Isohexadecanoyl-CoA → CoA + H+ + 1,2-diisohexadecanoyl-sn-glycerol 3-phosphate (14-methyl-pentadecanoyl, iso-C16)  (cytoplasm)
   Genes: g.3220.peg.2317

87. isohexadecanoyl-phosphatidate cytidylyltransferase (DASYNI16), EC 2.7.7.41
   CTP + H+ + 1,2-diisohexadecanoyl-sn-glycerol 3-phosphate (14-methyl-pentadecanoyl, iso-C16) → CDP-1,2-diisohexadecanoylglycerol (14-methyl-pentadecanoyl, iso-C16) + Diphosphate  (cytoplasm)
   Genes: g.3220.peg.370

88. isohexadecanoyl-CDPdiacylglycerol-serine O-phosphatidyltransferase (PSSAI16), EC 2.7.8.8
   CDP-1,2-diisohexadecanoylglycerol (14-methyl-pentadecanoyl, iso-C16) + L-serine → CMP + H+ + Phosphatidylserine (14-methyl-pentadecanoyl, iso-C16)  (cytoplasm)
   Genes: g.3220.peg.50

89. isohexadecanoyl-phosphatidylserine decarboxylase (PSDI16), EC 4.1.1.65
   H+ + Phosphatidylserine (14-methyl-pentadecanoyl, iso-C16) → CO2 + Phosphatidylethanolamine (14-methyl-pentadecanoyl, iso-C16)  (cytoplasm)
   Genes: g.3220.peg.392

90. anteisopentadecanoyl-1-acylglycerol-3-phosphate O-acyltransferase (ACOAAGPATAI15), EC 2.3.1.51
   1-anteisopentadecanoyl-sn-glycerol 3-phosphate (12-methyl-tetradecanoyl, anteiso-C15) + fa4coa,Anteiso-C15:0 CoA Anteisopentadecanoyl-CoA → CoA + H+ + 1,2-dianteisopentadecanoyl-sn-glycerol 3-phosphate (12-methyl-tetradecanoyl, anteiso-C15)  (cytoplasm)
   Genes: g.3220.peg.2317

91. anteisopentadecanoyl-phosphatidate cytidylyltransferase (DASYNAI15), EC 2.7.7.41
   CTP + H+ + 1,2-dianteisopentadecanoyl-sn-glycerol 3-phosphate (12-methyl-tetradecanoyl, anteiso-C15) → CDP-1,2-dianteisopentadecanoylglycerol (12-methyl-tetradecanoyl, anteiso-C15) + Diphosphate  (cytoplasm)
   Genes: g.3220.peg.370

92. anteisopentadecanoyl-CDPdiacylglycerol-serine O-phosphatidyltransferase (PSSAAI15), EC 2.7.8.8
   CDP-1,2-dianteisopentadecanoylglycerol (12-methyl-tetradecanoyl, anteiso-C15) + L-serine → CMP + H+ + Phosphatidylserine (12-methyl-tetradecanoyl, anteiso-C15)  (cytoplasm)
   Genes: g.3220.peg.50

93. anteisopentadecanoyl-phosphatidylserine decarboxylase (PSDAI15), EC 4.1.1.65
   H+ + Phosphatidylserine (12-methyl-tetradecanoyl, anteiso-C15) → CO2 + Phosphatidylethanolamine (12-methyl-tetradecanoyl, anteiso-C15)  (cytoplasm)
   Genes: g.3220.peg.392

94. CDP-diacylglycerol synthetase (n-C12:0) (DASYN120), EC 2.7.7.41
   CTP + H+ + 1,2-didodecanoyl-sn-glycerol 3-phosphate → CDP-1,2-didodecanoylglycerol + Diphosphate  (cytoplasm)
   Genes: g.3220.peg.370

95. Phosphatidylserine syntase (n-C12:0) (PSSA120), EC 2.7.8.8
   CDP-1,2-didodecanoylglycerol + L-serine → CMP + H+ + phosphatidylserine (didodecanoyl, n-C12:0)  (cytoplasm)
   Genes: g.3220.peg.50

96. Phosphatidylserine decarboxylase (n-C12:0) (PSD120), EC 4.1.1.65
   H+ + phosphatidylserine (didodecanoyl, n-C12:0) → CO2 + phosphatidylethanolamine (didodecanoyl, n-C12:0)  (cytoplasm)
   Genes: g.3220.peg.392

97. 1-tetradecanoyl-sn-glycerol 3-phosphate O-acyltransferase (n-C14:0) (AGPAT140), EC 2.3.1.51
   1-tetradecanoyl-sn-glycerol 3-phosphate + Myristoyl-ACP (n-C14:0ACP) → acyl carrier protein + 1,2-ditetradecanoyl-sn-glycerol 3-phosphate  (cytoplasm)
   Genes: g.3220.peg.2317

98. 1-tetradec-7-enoyl-sn-glycerol 3-phosphate O-acyltransferase (n-C14:1) (AGPAT141), EC 2.3.1.51
   1-tetradec-7-enoyl-sn-glycerol 3-phosphate + cis-tetradec-7-enoyl-[acyl-carrier protein] (n-C14:1) → acyl carrier protein + 1,2-ditetradec-7-enoyl-sn-glycerol 3-phosphate  (cytoplasm)
   Genes: g.3220.peg.2317

99. CDP-diacylglycerol synthetase (n-C14:1) (DASYN141), EC 2.7.7.41
   CTP + H+ + 1,2-ditetradec-7-enoyl-sn-glycerol 3-phosphate → CDP-1,2-ditetradec-7-enoylglycerol + Diphosphate  (cytoplasm)
   Genes: g.3220.peg.370

100. Phosphatidylserine syntase (n-C14:1) (PSSA141), EC 2.7.8.8
   CDP-1,2-ditetradec-7-enoylglycerol + L-serine → CMP + H+ + phosphatidylserine (ditetradec-7-enoyl, n-C14:1)  (cytoplasm)
   Genes: g.3220.peg.50

101. Phosphatidylserine decarboxylase (n-C14:1) (PSD141), EC 4.1.1.65
   H+ + phosphatidylserine (ditetradec-7-enoyl, n-C14:1) → CO2 + phosphatidylethanolamine (ditetradec-7-enoyl, n-C14:1)  (cytoplasm)
   Genes: g.3220.peg.392

102. 1-hexadecanoyl-sn-glycerol 3-phosphate O-acyltransferase (n-C16:0) (AGPAT160), EC 2.3.1.51
   1-hexadecanoyl-sn-glycerol 3-phosphate + Palmitoyl-ACP (n-C16:0ACP) → acyl carrier protein + 1,2-dihexadecanoyl-sn-glycerol 3-phosphate  (cytoplasm)
   Genes: g.3220.peg.2317

103. 1-hexadec-7-enoyl-sn-glycerol 3-phosphate O-acyltransferase (n-C16:1) (AGPAT161), EC 2.3.1.51
   1-hexadec-9-enoyl-sn-glycerol 3-phosphate + cis-hexadec-9-enoyl-[acyl-carrier protein] (n-C16:1) → acyl carrier protein + 1,2-dihexadec-9-enoyl-sn-glycerol 3-phosphate  (cytoplasm)
   Genes: g.3220.peg.2317

104. CDP-diacylglycerol synthetase (n-C16:1) (DASYN161), EC 2.7.7.41
   CTP + H+ + 1,2-dihexadec-9-enoyl-sn-glycerol 3-phosphate → CDP-1,2-dihexadec-9-enoylglycerol + Diphosphate  (cytoplasm)
   Genes: g.3220.peg.370

105. Phosphatidylserine syntase (n-C16:1) (PSSA161), EC 2.7.8.8
   CDP-1,2-dihexadec-9-enoylglycerol + L-serine → CMP + H+ + phosphatidylserine (dihexadec-9-enoyl, n-C16:1)  (cytoplasm)
   Genes: g.3220.peg.50

106. Phosphatidylserine decarboxylase (n-C16:1) (PSD161), EC 4.1.1.65
   H+ + phosphatidylserine (dihexadec-9-enoyl, n-C16:1) → CO2 + phosphatidylethanolamine (dihexadec-9enoyl, n-C16:1)  (cytoplasm)
   Genes: g.3220.peg.392

107. 1-octadec-7-enoyl-sn-glycerol 3-phosphate O-acyltransferase (n-C18:1) (AGPAT181), EC 2.3.1.51
   1-octadec-11-enoyl-sn-glycerol 3-phosphate + cis-octadec-11-enoyl-[acyl-carrier protein] (n-C18:1) → acyl carrier protein + 1,2-dioctadec-11-enoyl-sn-glycerol 3-phosphate  (cytoplasm)
   Genes: g.3220.peg.2317

108. CDP-diacylglycerol synthetase (n-C18:1) (DASYN181), EC 2.7.7.41
   CTP + H+ + 1,2-dioctadec-11-enoyl-sn-glycerol 3-phosphate → CDP-1,2-dioctadec-11-enoylglycerol + Diphosphate  (cytoplasm)
   Genes: g.3220.peg.370

109. Phosphatidylserine syntase (n-C18:1) (PSSA181), EC 2.7.8.8
   CDP-1,2-dioctadec-11-enoylglycerol + L-serine → CMP + H+ + phosphatidylserine (dioctadec-11-enoyl, n-C18:1)  (cytoplasm)
   Genes: g.3220.peg.50

110. Phosphatidylserine decarboxylase (n-C18:1) (PSD181), EC 4.1.1.65
   H+ + phosphatidylserine (dioctadec-11-enoyl, n-C18:1) → CO2 + phosphatidylethanolamine (dioctadec-11-enoyl, n-C18:1)  (cytoplasm)
   Genes: g.3220.peg.392

111. Phosphoethanolamine Cytidyltransferase (PETHCT), EC 2.7.7.14
   CTP + O-phosphonatoethanaminium(1-) + H+ → CDP-ethanolamine(1-) + Diphosphate  (cytoplasm)
   Genes: g.3220.peg.1158